L-cysteine biosynthesis in Pontivivens insulae

Class: Amino-acid biosynthesis. Proteins placed by automatic annotation (unreviewed entries).

Sub-pathway: L-cysteine from L-serine
Step 1 of 2: serine O-acetyltransferase (EC 2.3.1.30). Genes: cysE_1 (POI8812_01492, A0A2R8AAR8)
  L-serine + acetyl-CoA = O-acetyl-L-serine + CoA [RHEA:24560]
